A KEGG organism pathway
Organism: Mustela putorius furo (domestic ferret) (Eukaryotes > Animals > Mammals > Carnivora)
Genes are placed on KEGG's reference pathway by orthology. The organism may not use every step.

[Genes]
  PSMD6 (101670551): 26S proteasome non-ATPase regulatory subunit 6 [K03037]
  PSMD14 (101670572): 26S proteasome non-ATPase regulatory subunit 14 [K03030]
  PSMC5 (101671803): 26S protease regulatory subunit 8 isoform X1 [K03066]
  PSMD4 (101672325): 26S proteasome non-ATPase regulatory subunit 4 [K03029]
  PSMB7 (101673192): proteasome subunit beta type-7 [K02739; EC 3.4.25.1]
  PSMB9 (101673923): proteasome subunit beta type-9 [K02741; EC 3.4.25.1]
  PSMB11 (101674417): proteasome subunit beta type-11 [K11598; EC 3.4.25.1]
  PSMD13 (101674526): 26S proteasome non-ATPase regulatory subunit 13 isoform X2 [K03039]
  PSMB1 (101677063): proteasome subunit beta type-1 [K02732; EC 3.4.25.1]
  PSMD1 (101677647): 26S proteasome non-ATPase regulatory subunit 1 [K03032]
  PSMA7 (101678084): proteasome subunit alpha type-7 [K02731; EC 3.4.25.1]
  PSME3 (101678225): proteasome activator complex subunit 3 isoform X1 [K06698]
  PSME4 (101678763): proteasome activator complex subunit 4 isoform X1 [K06699]
  PSMD2 (101679423): 26S proteasome non-ATPase regulatory subunit 2 [K03028]
  PSMA3 (101681087): proteasome subunit alpha type-3 [K02727; EC 3.4.25.1]
  PSMD9 (101681801): 26S proteasome non-ATPase regulatory subunit 9 [K06693]
  PSMB2 (101681952): proteasome subunit beta type-2 [K02734; EC 3.4.25.1]
  PSMA2 (101682226): proteasome subunit alpha type-2 [K02726; EC 3.4.25.1]
  PSMB3 (101682336): proteasome subunit beta type-3 [K02735; EC 3.4.25.1]
  PSMD11 (101682352): 26S proteasome non-ATPase regulatory subunit 11 [K03036]
  PSMD12 (101682559): 26S proteasome non-ATPase regulatory subunit 12 [K03035]
  SEM1 (101683996): 26S proteasome complex subunit DSS1 [K10881]
  PSMB5 (101684806): proteasome subunit beta type-5 [K02737; EC 3.4.25.1]
  POMP (101685494): proteasome maturation protein [K11599]
  PSMA8 (101685934): proteasome subunit alpha type-7-like [K02731; EC 3.4.25.1]
  PSMD8 (101687128): 26S proteasome non-ATPase regulatory subunit 8 [K03031]
  ADRM1 (101687725): proteasomal ubiquitin receptor ADRM1 [K06691]
  PSME2 (101687987): proteasome activator complex subunit 2 isoform X4 [K06697]
  PSMA4 (101688003): proteasome subunit alpha type-4 [K02728; EC 3.4.25.1]
  PSMC3 (101688313): 26S protease regulatory subunit 6A [K03065]
  PSMF1 (101688819): proteasome inhibitor PI31 subunit isoform X1 [K06700]
  PSMA5 (101688820): proteasome subunit alpha type-5 [K02729; EC 3.4.25.1]
  PSMC4 (101689211): 26S protease regulatory subunit 6B [K03063]
  101689387: 26S proteasome regulatory subunit T1 [K03061]
  PSMD3 (101689542): 26S proteasome non-ATPase regulatory subunit 3 [K03033]
  PSMB6 (101689827): proteasome subunit beta type-6 [K02738; EC 3.4.25.1]
  PSMC6 (101689832): 26S protease regulatory subunit 10B isoform X1 [K03064]
  PSMD7 (101690051): 26S proteasome non-ATPase regulatory subunit 7 [K03038]
  PSME1 (101690559): proteasome activator complex subunit 1 [K06696]
  PSMC2 (101691078): 26S protease regulatory subunit 7 [K03061]
  PSMB8 (101691295): proteasome subunit beta type-8 [K02740; EC 3.4.25.1]
  101691417: LOW QUALITY PROTEIN: proteasome subunit alpha type-1-like [K02725; EC 3.4.25.1]
  PSMC1 (101691713): 26S protease regulatory subunit 4 [K03062]
  PSMB4 (101692243): proteasome subunit beta type-4 isoform X3 [K02736; EC 3.4.25.1]
  PSMA1 (101693287): proteasome subunit alpha type-1 [K02725; EC 3.4.25.1]
  PSMB10 (101693618): proteasome subunit beta type-10 [K02733; EC 3.4.25.1]
  IFNG (101693741): interferon gamma [K04687]
  PSMA6 (101694465): proteasome subunit alpha type-6 isoform X1 [K02730; EC 3.4.25.1]
  106004683: 26S proteasome regulatory subunit T6 [K03066]

This pathway is Proteasome - Mustela putorius furo (domestic ferret).
KEGG pathway mpuf03050
Class: Genetic Information Processing > Folding, sorting and degradation

The proteasome is a protein-destroying apparatus involved in many essential cellular functions, such as regulation of cell cycle, cell differentiation, signal transduction pathways, antigen processing for appropriate immune responses, stress signaling, inflammatory responses, and apoptosis. It is capable of degrading a variety of cellular proteins in a rapid and timely fashion and most substrate proteins are modified by ubiquitin before their degradation by the proteasome. The proteasome is a large protein complex consisting of a proteolytic core called the 20S particle and ancillary factors that regulate its activity in various ways. The most common form is the 26S proteasome containing one 20S core particle and two 19S regulatory particles that enable the proteasome to degrade ubiquitinated proteins by an ATP-dependent mechanism. Another form is the immunoproteasome containing two 11S regulatory particles, PA28 alpha and PA28 beta, which are induced by interferon gamma under the conditions of intensified immune response. Other regulatory particles include PA28 gamma and PA200. Although PA28 gamma also belongs to a family of activators of the 20S proteasome, it is localized within the nucleus and forms a homoheptamer. PA28 gamma has been implicated in the regulation of cell cycle progression and apoptosis. PA200 has been identified as a large nuclear protein that stimulates proteasomal hydrolysis of peptides.

[Related pathways]
  Ubiquitin mediated proteolysis
